Fructose and mannose metabolism - Rhizoctonia solani
KEGG pathway rsx00051
Organism: Rhizoctonia solani (Eukaryotes > Fungi > Basidiomycetes > Agaricomycetes)
Derived from the reference map by orthology, which does not show that the pathway is active here.
Only part of this genome's gene assignments is listed here.
Class: Metabolism > Carbohydrate metabolism

GDP-Man biosynthesis, Man => GDP-Man (module M01015, complete in this genome):
1) D-Mannose => D-Mannose 6-phosphate. ATP + D-Mannose <=> ADP + D-Mannose 6-phosphate (R01326, EC 2.7.1.1). Catalysed by hexokinase: RhiXN_00609.
2) D-Mannose 6-phosphate <=> D-Mannose 1-phosphate (R01818, EC 5.4.2.8). Catalysed by phosphomannomutase: RhiXN_05169.
3) D-Mannose 1-phosphate => GDP-mannose. GTP + D-Mannose 1-phosphate <=> Diphosphate + GDP-mannose (R00885, EC 2.7.7.13). Catalysed by mannose-1-phosphate guanylyltransferase: RhiXN_02194.

GDP-L-Fuc biosynthesis, GDP-Man => GDP-L-Fuc (module M01016, complete in this genome):
1) GDP-mannose => GDP-4-dehydro-6-deoxy-D-mannose. GDP-mannose <=> GDP-4-dehydro-6-deoxy-D-mannose + H2O (R00888, EC 4.2.1.47). Catalysed by GDPmannose 4,6-dehydratase: RhiXN_11058.
2) GDP-4-dehydro-6-deoxy-D-mannose => GDP-L-fucose. GDP-L-fucose + NADP+ <=> GDP-4-dehydro-6-deoxy-D-mannose + NADPH + H+ (R05692, EC 1.1.1.271). Catalysed by GDP-L-fucose synthase: RhiXN_10848.

Further reactions:
* D-Fructose 6-phosphate <=> D-Mannose 6-phosphate. D-Mannose 6-phosphate <=> D-Fructose 6-phosphate (R00772, EC 5.3.1.8). Catalysed by mannose-6-phosphate isomerase: RhiXN_03739.
* D-Fructose => D-Fructose 6-phosphate. ATP + D-Fructose <=> ADP + D-Fructose 6-phosphate (R00760, EC 2.7.1.1). Catalysed by hexokinase: RhiXN_00609.
* D-Fructose 6-phosphate => D-Fructose 1,6-bisphosphate. ATP + D-Fructose 6-phosphate <=> ADP + D-Fructose 1,6-bisphosphate (R00756, EC 2.7.1.11). Catalysed by 6-phosphofructokinase 1: RhiXN_02939.
* D-Fructose 1,6-bisphosphate => D-Fructose 6-phosphate. D-Fructose 1,6-bisphosphate + H2O <=> D-Fructose 6-phosphate + Orthophosphate (R00762, EC 3.1.3.11). Catalysed by fructose-1,6-bisphosphatase I: RhiXN_04100.
* D-Fructose 1,6-bisphosphate <=> D-Glyceraldehyde 3-phosphate. D-Fructose 1,6-bisphosphate <=> Glycerone phosphate + D-Glyceraldehyde 3-phosphate (R01068, EC 4.1.2.13). Catalysed by fructose-bisphosphate aldolase, class II: RhiXN_00477.
* D-Glyceraldehyde 3-phosphate <=> Glycerone phosphate (R01015, EC 5.3.1.1). Catalysed by triosephosphate isomerase (TIM): RhiXN_05649.
* beta-D-Fructose 2,6-bisphosphate => D-Fructose 6-phosphate. beta-D-Fructose 2,6-bisphosphate + H2O <=> D-Fructose 6-phosphate + Orthophosphate (R00763, EC 3.1.3.46). Catalysed by 6-phosphofructo-2-kinase / fructose-2,6-biphosphatase 2: RhiXN_01999; 6-phosphofructo-2-kinase / fructose-2,6-biphosphatase 4: RhiXN_09889.
* D-Fructose 1-phosphate <=> Glycerone phosphate + D-Glyceraldehyde (R02568, EC 4.1.2.13). Catalysed by fructose-bisphosphate aldolase, class II: RhiXN_00477.
* D-Glyceraldehyde => D-Glyceraldehyde 3-phosphate. ATP + D-Glyceraldehyde <=> ADP + D-Glyceraldehyde 3-phosphate (R01059, EC 2.7.1.28). Catalysed by triose/dihydroxyacetone kinase / FAD-AMP lyase (cyclizing): RhiXN_04987.
* 1,4-beta-D-Mannan => D-Mannose. 1,4-beta-D-Mannan + (n-1) H2O <=> n D-Mannose (R01332, EC 3.2.1.78). Catalysed by mannan endo-1,4-beta-mannosidase: RhiXN_06476, RhiXN_06477, RhiXN_11132.
* L-Rhamnofuranose => L-Rhamnono-1,4-lactone. L-Rhamnofuranose + NAD+ <=> L-Rhamnono-1,4-lactone + NADH + H+ (R03942, EC 1.1.1.173). Catalysed by L-rhamnose 1-dehydrogenase: RhiXN_00566.
* L-Rhamnonate => 2-Dehydro-3-deoxy-L-rhamnonate. L-Rhamnonate <=> 2-Dehydro-3-deoxy-L-rhamnonate + H2O (R03774, EC 4.2.1.90). Catalysed by L-rhamnonate dehydratase: RhiXN_03809.
* D-Sorbitol <=> D-Fructose. D-Sorbitol + NAD+ <=> D-Fructose + NADH + H+ (R00875, EC 1.1.1.14). Catalysed by L-iditol 2-dehydrogenase: RhiXN_00276.
* L-Sorbose => D-Sorbitol. D-Sorbitol + NADP+ <=> L-Sorbose + NADPH + H+ (R07346, EC 1.1.1.289). Catalysed by sorbose reductase: RhiXN_09078.
* L-Fuconate => 2-Dehydro-3-deoxy-L-fuconate. L-Fuconate <=> 2-Dehydro-3-deoxy-L-fuconate + H2O (R03688, EC 4.2.1.68). Catalysed by L-fuconate dehydratase: RhiXN_00495.
* L-Rhamnose => L-Rhamnono-1,4-lactone. L-Rhamnose + NADP+ <=> L-Rhamnono-1,4-lactone + NADPH + H+ (R10788, EC 1.1.1.377, 1.1.1.378). Catalysed by L-rhamnose 1-dehydrogenase: RhiXN_00566.
* L-Rhamnose => L-Rhamnono-1,4-lactone. L-Rhamnose + NAD+ <=> L-Rhamnono-1,4-lactone + NADH + H+ (R10995, EC 1.1.1.378). Catalysed by L-rhamnose 1-dehydrogenase: RhiXN_00566.

Modules complete in this genome:
* GDP-L-Fuc biosynthesis, GDP-Man => GDP-L-Fuc (M01016)
* GDP-Man biosynthesis, Man => GDP-Man (M01015)
* GDP-Man biosynthesis, Fru-6P => GDP-Man (M01000)
